Organism: Trochodendron aralioides
Source: MapMan bin assignment (PLAZA 5.0)

Receptor protein (1):
TAR626G1420

Receptor protein (1):
TAR624G0175

MapMan bin: Phytohormone action > salicylic acid > perception and signal transduction
Identifier: 11.8.2
Parent bin: Phytohormone action > salicylic acid
Child terms with annotated genes: Phytohormone action > salicylic acid > perception and signal transduction > receptor protein (NPR3/4) (1); Phytohormone action > salicylic acid > perception and signal transduction > receptor protein (NPR1) (1)
